Organism: Fusarium pseudograminearum CS3096. Proteins placed by automatic annotation (unreviewed entries).

Sub-pathway: protoheme from protoporphyrin-IX
Step 1 of 1: protoporphyrin ferrochelatase (EC 4.98.1.1). Genes: FPSE_07174 (K3VEF7)
  heme b + 2 H(+) = protoporphyrin IX + Fe(2+) [RHEA:22584]

Pathway: protoheme biosynthesis (porphyrin-containing compound metabolism) in Fusarium pseudograminearum CS3096.
